Propanoate metabolism - Phaeobacter inhibens DSM 17395
KEGG pathway pga00640
Organism: Phaeobacter inhibens DSM 17395 (Prokaryotes > Bacteria > Alphaproteobacteria > Phaeobacter)
Projected from a reference pathway through KEGG orthologs, so not all of it need apply to this organism.
Class: Metabolism > Carbohydrate metabolism

[Propanoyl-CoA metabolism, propanoyl-CoA => succinyl-CoA (module M00741, complete in this genome)]
1) Propanoyl-CoA => (S)-Methylmalonyl-CoA. ATP + Propanoyl-CoA + HCO3- <=> ADP + Orthophosphate + (S)-Methylmalonyl-CoA (R01859, EC 6.4.1.3). Catalysed by propionyl-CoA carboxylase alpha subunit: pccA (PGA1_c21540); propionyl-CoA carboxylase beta subunit: pccB (PGA1_c21600).
2) (S)-Methylmalonyl-CoA <=> (R)-Methylmalonyl-CoA. (R)-Methylmalonyl-CoA <=> (S)-Methylmalonyl-CoA (R02765, EC 5.1.99.1). Catalysed by methylmalonyl-CoA/ethylmalonyl-CoA epimerase: PGA1_c24490.
3) (R)-Methylmalonyl-CoA <=> Succinyl-CoA (R00833, EC 5.4.99.2). Catalysed by methylmalonyl-CoA mutase: bhbA (PGA1_c21510).

[Further reactions]
Propenoyl-CoA <=> 3-Hydroxypropionyl-CoA. 3-Hydroxypropionyl-CoA <=> Propenoyl-CoA + H2O (R03045, EC 4.2.1.17). Catalysed by 3-hydroxyacyl-CoA dehydrogenase / enoyl-CoA hydratase / 3-hydroxybutyryl-CoA epimerase: fadJ (PGA1_c12020).
3-Oxopropanoate => Acetyl-CoA. 3-Oxopropanoate + CoA + NAD+ <=> Acetyl-CoA + CO2 + NADH + H+ (R00705, EC 1.2.1.18, 1.2.1.27). Catalysed by malonate-semialdehyde dehydrogenase (acetylating) / methylmalonate-semialdehyde dehydrogenase: mmsA (PGA1_c17300).
3-Oxopropanoate => Acetyl-CoA. 3-Oxopropanoate + CoA + NADP+ <=> Acetyl-CoA + CO2 + NADPH + H+ (R00706, EC 1.2.1.18). Catalysed by malonate-semialdehyde dehydrogenase (acetylating) / methylmalonate-semialdehyde dehydrogenase: mmsA.
Oxaloacetate + Propanoyl-CoA <=> 2-Methylcitrate. 2-Methylcitrate + CoA <=> Propanoyl-CoA + Oxaloacetate + H2O (R00931, EC 2.3.3.5). Catalysed by 2-methylcitrate synthase: gltA2 (PGA1_c28860).
(Z)-But-2-ene-1,2,3-tricarboxylate <=> (2S,3R)-3-Hydroxybutane-1,2,3-tricarboxylate. (2S,3R)-3-Hydroxybutane-1,2,3-tricarboxylate <=> (Z)-But-2-ene-1,2,3-tricarboxylate + H2O (R04425, EC 4.2.1.99). Catalysed by aconitate hydratase A / 2-methylisocitrate dehydratase: acnA (PGA1_c18830).
Propanoyl-CoA <=> Propionyladenylate. Propionyladenylate + CoA <=> AMP + Propanoyl-CoA (R00926, EC 6.2.1.1, 6.2.1.17). Catalysed by acetyl-CoA synthetase: acsA (PGA1_c10300), acs (PGA1_c12950); propionyl-CoA synthetase: prpE (PGA1_c11900).
Propionyladenylate <=> Propanoate. ATP + Propanoate <=> Diphosphate + Propionyladenylate (R01354, EC 6.2.1.1, 6.2.1.17). Catalysed by acetyl-CoA synthetase: acsA, acs; propionyl-CoA synthetase: prpE.
Propanoyl phosphate <=> Propanoyl-CoA. Propanoyl-CoA + Orthophosphate <=> Propanoyl phosphate + CoA (R00921, EC 2.3.1.8). Catalysed by phosphate acetyltransferase: PGA1_c28850.
Thiamin diphosphate + 2-Oxobutanoate => 2-(alpha-Hydroxypropyl)thiamine diphosphate. 2-Oxobutanoate + Thiamin diphosphate <=> 2-(alpha-Hydroxypropyl)thiamine diphosphate + CO2 (R10996, EC 1.2.4.4). Catalysed by 2-oxoisovalerate dehydrogenase E1 component: PGA1_c33640.
2-(alpha-Hydroxypropyl)thiamine diphosphate + Enzyme N6-(lipoyl)lysine <=> Enzyme N6-(S-propyldihydrolipoyl)lysine + Thiamin diphosphate (R10997, EC 1.2.4.4). Catalysed by 2-oxoisovalerate dehydrogenase E1 component: PGA1_c33640.
Enzyme N6-(dihydrolipoyl)lysine => Enzyme N6-(lipoyl)lysine. Enzyme N6-(dihydrolipoyl)lysine + NAD+ <=> Enzyme N6-(lipoyl)lysine + NADH + H+ (R07618, EC 1.8.1.4). Catalysed by dihydrolipoyl dehydrogenase: lpdA (PGA1_78p00260), lpd2 (PGA1_c03550), lpdA2 (PGA1_c17390), lpdA3 (PGA1_c23190).
Propanoate <=> Propanoyl phosphate. ATP + Propanoate <=> ADP + Propanoyl phosphate (R01353, EC 2.7.2.1). Catalysed by acetate kinase: ackA (PGA1_c28840).
Propenoyl-CoA => Propanoyl-CoA. Propanoyl-CoA + NADP+ <=> Propenoyl-CoA + NADPH + H+ (R00919, EC 1.3.1.-). Catalysed by acrylyl-CoA reductase (NADPH): PGA1_c13870.
Acetyl-CoA => Malonyl-CoA. ATP + Acetyl-CoA + HCO3- <=> ADP + Orthophosphate + Malonyl-CoA (R00742, EC 6.4.1.2). Catalysed by acetyl-CoA carboxylase, biotin carboxylase subunit: accC (PGA1_c12600); acetyl-CoA carboxylase carboxyl transferase subunit alpha: accA (PGA1_c30540); acetyl-CoA carboxylase carboxyl transferase subunit beta: accD (PGA1_c31690); acetyl-CoA carboxylase biotin carboxyl carrier protein: accB (PGA1_c12610).
(S)-Methylmalonate semialdehyde => Propanoyl-CoA. (S)-Methylmalonate semialdehyde + CoA + NAD+ <=> Propanoyl-CoA + CO2 + NADH + H+ (R00935, EC 1.2.1.27). Catalysed by malonate-semialdehyde dehydrogenase (acetylating) / methylmalonate-semialdehyde dehydrogenase: mmsA.
Succinate <=> Succinyl-CoA. ATP + Succinate + CoA <=> ADP + Orthophosphate + Succinyl-CoA (R00405, EC 6.2.1.5). Catalysed by succinyl-CoA synthetase alpha subunit: sucD (PGA1_c03610); succinyl-CoA synthetase beta subunit: sucC (PGA1_c03630).

[Compounds on the reference map, across all species]
Acetyl-CoA; Oxaloacetate; Succinate; Thiamin diphosphate; Malonyl-CoA; Succinyl-CoA; beta-Alanine; Propanoyl-CoA; 2-Oxobutanoate; Glycerone phosphate; Propanoate; (S)-Lactate; 3-Oxopropanoate; (S)-Lactaldehyde; Propanal; Acrylic acid; Methylglyoxal; Propane-1,2-diol; (S)-Methylmalonyl-CoA; Propynoate; Lactoyl-CoA; Propenoyl-CoA; 3-Hydroxypropanoate; (R)-Methylmalonyl-CoA; Methylmalonate; 2-Methylcitrate; beta-Alanyl-CoA; Propanoyl phosphate; (Z)-But-2-ene-1,2,3-tricarboxylate; (2S,3R)-3-Hydroxybutane-1,2,3-tricarboxylate; Hydroxyacetone; 3-Hydroxypropionyl-CoA; Propane-1-ol; Propionyladenylate; 2-Hydroxybutanoic acid; 3-Oxopropionyl-CoA; (S)-Methylmalonate semialdehyde; Enzyme N6-(lipoyl)lysine; Enzyme N6-(dihydrolipoyl)lysine; 2-(alpha-Hydroxypropyl)thiamine diphosphate; Enzyme N6-(S-propyldihydrolipoyl)lysine; 2-Methyl-trans-aconitate

[Modules complete in this genome]
Propanoyl-CoA metabolism, propanoyl-CoA => succinyl-CoA (M00741)

[Related pathways]
Glycolysis / Gluconeogenesis; Citrate cycle (TCA cycle); Glycine, serine and threonine metabolism; Cysteine and methionine metabolism; Valine, leucine and isoleucine degradation; beta-Alanine metabolism; Pyruvate metabolism; C5-Branched dibasic acid metabolism; Pantothenate and CoA biosynthesis
